A KEGG organism pathway
Organism: Halobacterium hubeiense (Prokaryotes > Archaea > Methanobacteriota > Halobacterium)
The steps and any description are KEGG's general ones. This genome's genes are matched to them by orthology.

[Reactions]
L-Tyrosine => L-Tyrosyl-tRNA(Tyr). ATP + L-Tyrosine + tRNA(Tyr) <=> AMP + Diphosphate + L-Tyrosyl-tRNA(Tyr) (R02918, EC 6.1.1.1). Catalysed by tyrosyl-tRNA synthetase: tyrS (Hhub_3722).
L-Alanine => L-Alanyl-tRNA. ATP + L-Alanine + tRNA(Ala) <=> AMP + Diphosphate + L-Alanyl-tRNA (R03038, EC 6.1.1.7). Catalysed by alanyl-tRNA synthetase: alaS (Hhub_3688).
L-Arginine => L-Arginyl-tRNA(Arg). ATP + L-Arginine + tRNA(Arg) <=> AMP + Diphosphate + L-Arginyl-tRNA(Arg) (R03646, EC 6.1.1.19). Catalysed by arginyl-tRNA synthetase: argS (Hhub_3416).
L-Aspartate => L-Aspartyl-tRNA(Asn). ATP + L-Aspartate + tRNA(Asn) <=> AMP + Diphosphate + L-Aspartyl-tRNA(Asn) (R03647, EC 6.1.1.23). Catalysed by nondiscriminating aspartyl-tRNA synthetase: aspS (Hhub_1409).
L-Asparaginyl-tRNA(Asn) => L-Aspartyl-tRNA(Asn). L-Asparaginyl-tRNA(Asn) + L-Glutamate + Orthophosphate + ADP <=> L-Aspartyl-tRNA(Asn) + L-Glutamine + ATP + H2O (R04212, EC 6.3.5.6). Catalysed by aspartyl-tRNA(Asn)/glutamyl-tRNA(Gln) amidotransferase subunit A: gatA (Hhub_2042); aspartyl-tRNA(Asn)/glutamyl-tRNA(Gln) amidotransferase subunit B: gatB (Hhub_1485); aspartyl-tRNA(Asn)/glutamyl-tRNA(Gln) amidotransferase subunit C: gatC (Hhub_2043).
L-Cysteine => L-Cysteinyl-tRNA(Cys). ATP + L-Cysteine + tRNA(Cys) <=> AMP + Diphosphate + L-Cysteinyl-tRNA(Cys) (R03650, EC 6.1.1.16). Catalysed by cysteinyl-tRNA synthetase: cysS (Hhub_2303).
Glutaminyl-tRNA => L-Glutamyl-tRNA(Gln). Glutaminyl-tRNA + L-Glutamate + Orthophosphate + ADP <=> L-Glutamyl-tRNA(Gln) + L-Glutamine + ATP + H2O (R03905, EC 6.3.5.7). Catalysed by aspartyl-tRNA(Asn)/glutamyl-tRNA(Gln) amidotransferase subunit A: gatA; aspartyl-tRNA(Asn)/glutamyl-tRNA(Gln) amidotransferase subunit B: gatB; aspartyl-tRNA(Asn)/glutamyl-tRNA(Gln) amidotransferase subunit C: gatC; glutamyl-tRNA(Gln) amidotransferase subunit E: gatE (Hhub_2349); glutamyl-tRNA(Gln) amidotransferase subunit D: gatD (Hhub_3192).
Glycine => Glycyl-tRNA(Gly). ATP + Glycine + tRNA(Gly) <=> AMP + Diphosphate + Glycyl-tRNA(Gly) (R03654, EC 6.1.1.14). Catalysed by glycyl-tRNA synthetase: glyS (Hhub_3492).
L-Histidine => L-Histidyl-tRNA(His). ATP + L-Histidine + tRNA(His) <=> AMP + Diphosphate + L-Histidyl-tRNA(His) (R03655, EC 6.1.1.21). Catalysed by histidyl-tRNA synthetase: hisS (Hhub_3309).
L-Isoleucine => L-Isoleucyl-tRNA(Ile). ATP + L-Isoleucine + tRNA(Ile) <=> AMP + Diphosphate + L-Isoleucyl-tRNA(Ile) (R03656, EC 6.1.1.5). Catalysed by isoleucyl-tRNA synthetase: ileS (Hhub_3484).
L-Leucine => L-Leucyl-tRNA. ATP + L-Leucine + tRNA(Leu) <=> AMP + Diphosphate + L-Leucyl-tRNA (R03657, EC 6.1.1.4). Catalysed by leucyl-tRNA synthetase: leuS (Hhub_1012).
L-Lysine => L-Lysyl-tRNA. ATP + L-Lysine + tRNA(Lys) <=> AMP + Diphosphate + L-Lysyl-tRNA (R03658, EC 6.1.1.6). Catalysed by lysyl-tRNA synthetase, class I: lysS (Hhub_3320).
L-Methionine => L-Methionyl-tRNA. ATP + L-Methionine + tRNA(Met) <=> AMP + Diphosphate + L-Methionyl-tRNA (R03659, EC 6.1.1.10). Catalysed by methionyl-tRNA synthetase: metS (Hhub_1470).
L-Phenylalanine => L-Phenylalanyl-tRNA(Phe). ATP + L-Phenylalanine + tRNA(Phe) <=> AMP + Diphosphate + L-Phenylalanyl-tRNA(Phe) (R03660, EC 6.1.1.20). Catalysed by phenylalanyl-tRNA synthetase alpha chain: pheS (Hhub_1026); phenylalanyl-tRNA synthetase beta chain: pheT (Hhub_1027).
L-Proline => L-Prolyl-tRNA(Pro). ATP + L-Proline + tRNA(Pro) <=> AMP + Diphosphate + L-Prolyl-tRNA(Pro) (R03661, EC 6.1.1.15). Catalysed by prolyl-tRNA synthetase: proS (Hhub_1566).
L-Serine => L-Seryl-tRNA(Ser). ATP + L-Serine + tRNA(Ser) <=> AMP + Diphosphate + L-Seryl-tRNA(Ser) (R03662, EC 6.1.1.11). Catalysed by seryl-tRNA synthetase: serS (Hhub_3363).
L-Threonine => L-Threonyl-tRNA(Thr). ATP + L-Threonine + tRNA(Thr) <=> AMP + Diphosphate + L-Threonyl-tRNA(Thr) (R03663, EC 6.1.1.3). Catalysed by threonyl-tRNA synthetase: thrS (Hhub_3006).
L-Tryptophan => L-Tryptophanyl-tRNA(Trp). ATP + L-Tryptophan + tRNA(Trp) <=> AMP + Diphosphate + L-Tryptophanyl-tRNA(Trp) (R03664, EC 6.1.1.2). Catalysed by tryptophanyl-tRNA synthetase: trpS1 (Hhub_1025), trpS2 (Hhub_3717).
L-Valine => L-Valyl-tRNA(Val). ATP + L-Valine + tRNA(Val) <=> AMP + Diphosphate + L-Valyl-tRNA(Val) (R03665, EC 6.1.1.9). Catalysed by valyl-tRNA synthetase: valS (Hhub_1075).
L-Aspartate => L-Aspartyl-tRNA(Asp). tRNA(Asp) + L-Aspartate + ATP <=> L-Aspartyl-tRNA(Asp) + Diphosphate + AMP (R05577, EC 6.1.1.23). Catalysed by nondiscriminating aspartyl-tRNA synthetase: aspS.
L-Glutamate => L-Glutamyl-tRNA(Glu). tRNA(Glu) + L-Glutamate + ATP <=> L-Glutamyl-tRNA(Glu) + Diphosphate + AMP (R05578, EC 6.1.1.17). Catalysed by glutamyl-tRNA synthetase: gltS (Hhub_2776).
L-Serine => L-Seryl-tRNA(Sec). ATP + L-Serine + tRNA(Sec) <=> AMP + Diphosphate + L-Seryl-tRNA(Sec) (R08218, EC 6.1.1.11). Catalysed by seryl-tRNA synthetase: serS.

[Other genes on the map]
Hhub_tRNA0001: tRNA-Ala [K14218]
Hhub_tRNA0006: tRNA-Ala [K14218]
Hhub_tRNA0018: tRNA-Ala [K14218]
Hhub_tRNA0004: tRNA-Arg [K14219]
Hhub_tRNA0009: tRNA-Arg [K14219]
Hhub_tRNA0014: tRNA-Arg [K14219]
Hhub_tRNA0017: tRNA-Arg [K14219]
Hhub_tRNA0045: tRNA-Arg [K14219]
Hhub_tRNA0010: tRNA-Asn [K14220]
Hhub_tRNA0005: tRNA-Asp [K14221]
Hhub_tRNA0002: tRNA-Cys [K14222]
Hhub_tRNA0016: tRNA-Gln [K14223]
Hhub_tRNA0046: tRNA-Gln [K14223]
Hhub_tRNA0024: tRNA-Glu [K14224]
Hhub_tRNA0025: tRNA-Glu [K14224]
Hhub_tRNA0020: tRNA-Gly [K14225]
Hhub_tRNA0036: tRNA-Gly [K14225]
Hhub_tRNA0040: tRNA-Gly [K14225]
Hhub_tRNA0043: tRNA-His [K14226]
Hhub_tRNA0037: tRNA-Ile [K14227]
Hhub_tRNA0026: tRNA-Leu [K14228]
Hhub_tRNA0028: tRNA-Leu [K14228]
Hhub_tRNA0030: tRNA-Leu [K14228]
Hhub_tRNA0031: tRNA-Leu [K14228]
Hhub_tRNA0038: tRNA-Leu [K14228]
Hhub_tRNA0003: tRNA-Lys [K14229]
Hhub_tRNA0021: tRNA-Lys [K14229]
Hhub_tRNA0011: tRNA-Met [K14230]
anticodon=CAT (Hhub_tRNA0015): tRNA-iniMet [K14230]
Hhub_tRNA0033: tRNA-Met [K14230]
Hhub_tRNA0007: tRNA-Phe [K14231]
Hhub_tRNA0035: tRNA-Pro [K14232]
Hhub_tRNA0039: tRNA-Pro [K14232]
Hhub_tRNA0044: tRNA-Pro [K14232]
Hhub_tRNA0013: tRNA-Ser [K14233]
Hhub_tRNA0027: tRNA-Ser [K14233]
Hhub_tRNA0029: tRNA-Ser [K14233]
Hhub_tRNA0042: tRNA-Ser [K14233]
Hhub_tRNA0019: tRNA-Thr [K14234]
Hhub_tRNA0023: tRNA-Thr [K14234]
Hhub_tRNA0041: tRNA-Thr [K14234]
Hhub_tRNA0022: tRNA-Trp [K14235]
Hhub_tRNA0012: tRNA-Tyr [K14236]
Hhub_tRNA0008: tRNA-Val [K14237]
Hhub_tRNA0032: tRNA-Val [K14237]
Hhub_tRNA0034: tRNA-Val [K14237]

This pathway is Aminoacyl-tRNA biosynthesis - Halobacterium hubeiense.
KEGG pathway hhb00970
Class: Genetic Information Processing > Translation
